Pathway: Teichoic acid biosynthesis - Spongiibacter sp. IMCC21906
KEGG pathway spoi00552
Organism: Spongiibacter sp. IMCC21906 (Prokaryotes > Bacteria > other Gammaproteobacteria > Spongiibacter)
Derived from the reference map by orthology, which does not show that the pathway is active here.
Class: Metabolism > Glycan biosynthesis and metabolism

Reactions
- di-trans,poly-cis-Undecaprenyl diphosphate => di-trans,poly-cis-Undecaprenyl phosphate. di-trans,poly-cis-Undecaprenyl diphosphate + H2O <=> di-trans,poly-cis-Undecaprenyl phosphate + Orthophosphate (R05627, EC 3.6.1.27). Catalysed by undecaprenyl-diphosphatase: IMCC21906_01847; undecaprenyl-diphosphatase: IMCC21906_01552.
- UDP-D-glucose + 1,2-Diacyl-sn-glycerol => alpha-Glc-DAG. UDP-D-glucose + 1,2-Diacyl-sn-glycerol <=> UDP + alpha-Glc-DAG (R12902, EC 2.4.1.337). Catalysed by 1,2-diacylglycerol 3-alpha-glucosyltransferase: IMCC21906_03235.
